Tricarboxylic acid cycle in Nonomuraea polychroma

Class: Carbohydrate metabolism. Proteins placed by automatic annotation (unreviewed entries).

Sub-pathway: (S)-malate from fumarate
Step 1 of 1: fumarate hydratase (EC 4.2.1.2). Genes: fumC (EDD27_7454, A0A438MGJ5)
  (S)-malate = fumarate + H2O [RHEA:12460]

Sub-pathway: isocitrate from oxaloacetate
Step 1 of 2: citrate synthase (unknown stereospecificity) (EC 2.3.3.16); citrate (Si)-synthase (EC 2.3.3.1). Genes: EDD27_10176 (A0A438MND6)
  oxaloacetate + acetyl-CoA + H2O = citrate + CoA + H(+) [RHEA:16845]
Step 2 of 2: aconitate hydratase (EC 4.2.1.3). Genes: EDD27_5833 (A0A438MBR1)
  citrate = D-threo-isocitrate [RHEA:10336]

Sub-pathway: succinyl-CoA from 2-oxoglutarate (dehydrogenase route)
Step 1 of 1: dihydrolipoyllysine-residue succinyltransferase (EC 2.3.1.61); oxoglutarate dehydrogenase (succinyl-transferring) (EC 1.2.4.2). Genes: EDD27_7147 (A0A438MFF3)
  N(6)-[(R)-dihydrolipoyl]-L-lysyl-[protein] + succinyl-CoA = N(6)-[(R)-S(8)-succinyldihydrolipoyl]-L-lysyl-[protein] + CoA [RHEA:15213]
  N(6)-[(R)-lipoyl]-L-lysyl-[protein] + 2-oxoglutarate + H(+) = N(6)-[(R)-S(8)-succinyldihydrolipoyl]-L-lysyl-[protein] + CO2 [RHEA:12188]

Sub-pathway: succinate from succinyl-CoA (ligase route)
Step 1 of 1: succinate--CoA ligase (ADP-forming) (EC 6.2.1.5); succinate--CoA ligase (GDP-forming) (EC 6.2.1.4). Genes: sucC (EDD27_0578, A0A438LXM9), sucD (EDD27_0579, A0A438LXN8), sucC (EDD27_10161, A0A438MNC2), sucD (EDD27_10162, A0A438MNZ3)
  succinate + ATP + CoA = succinyl-CoA + ADP + phosphate [RHEA:17661]
  GTP + succinate + CoA = succinyl-CoA + GDP + phosphate [RHEA:22120]

Not placed at a step:
Other members. Genes: EDD27_4004 (A0A438M6X3), EDD27_5566 (A0A438MB62), EDD27_9962 (A0A438MMZ6)
